Molybdopterin biosynthesis in Streptomyces chattanoogensis

Class: Cofactor biosynthesis. Proteins placed by automatic annotation (unreviewed entries).

Member: molybdopterin molybdotransferase (EC 2.10.1.1). Genes: ADL29_21805 (A0A0N0GYG9), ADL29_16070 (A0A0N0H016), ADL29_03910 (A0A0N0H460)
  adenylyl-molybdopterin + molybdate = Mo-molybdopterin + AMP + H(+) [RHEA:35047]
Member: GTP 3',8-cyclase (EC 4.1.99.22). Genes: moaA (ADL29_32810, A0A0N0GW32)
  GTP + AH2 + S-adenosyl-L-methionine = (8S)-3',8-cyclo-7,8-dihydroguanosine 5'-triphosphate + 5'-deoxyadenosine + L-methionine + A + H(+) [RHEA:49576]
Member: cyclic pyranopterin monophosphate synthase (EC 4.6.1.17). Genes: moaC (ADL29_16075, A0A0N0XXE9)
  (8S)-3',8-cyclo-7,8-dihydroguanosine 5'-triphosphate = cyclic pyranopterin phosphate + diphosphate [RHEA:49580]
Other members. Genes: ADL29_16080 (A0A0N1JXR7)
